RNA biosynthesis > DNA-dependent RNA polymerase (Pol) complexes > Pol II catalytic components
Petunia axillaris, MapMan bin assignment (PLAZA 5.0)

Identifier: 15.1.2
Parent bin: RNA biosynthesis > DNA-dependent RNA polymerase (Pol) complexes
Child terms with annotated genes: RNA biosynthesis > DNA-dependent RNA polymerase (Pol) complexes > Pol II catalytic components > subunit 1 (1); RNA biosynthesis > DNA-dependent RNA polymerase (Pol) complexes > Pol II catalytic components > subunit 2 (3)

RNA biosynthesis > DNA-dependent RNA polymerase (Pol) complexes > Pol II catalytic components > subunit 1 (1):
Peaxi162Scf00328g00128

RNA biosynthesis > DNA-dependent RNA polymerase (Pol) complexes > Pol II catalytic components > subunit 2 (3):
Peaxi162Scf00008g00818, Peaxi162Scf00661g00520, Peaxi162Scf00661g00526
